# Carbohydrate metabolism > starch metabolism > degradation

Organism: Secale cereale
Source: MapMan bin assignment (PLAZA 5.0)

Carbohydrate metabolism > starch metabolism > degradation > phosphorylation (7):
GWHGASIY004768, GWHGASIY029421, GWHGASIY031834, GWHGASIY022588, GWHGASIY020447, GWHGASIY022589, GWHGASIY020445

Carbohydrate metabolism > starch metabolism > degradation > dephosphorylation (4):
- GWHGASIY005528
- GWHGASIY030171
- GWHGASIY025499
- GWHGASIY042981

Carbohydrate metabolism > starch metabolism > degradation > hydrolysis and phosphorolysis (26):
- GWHGASIY040272
- GWHGASIY043429
- GWHGASIY008698
- GWHGASIY007238
- GWHGASIY002055
- GWHGASIY040256
- GWHGASIY033351
- GWHGASIY021504
- GWHGASIY002832
- GWHGASIY007227
- GWHGASIY002831
- GWHGASIY015537
- GWHGASIY029992
- GWHGASIY007962
- GWHGASIY033507
- GWHGASIY028348
- GWHGASIY043732
- GWHGASIY002053
- GWHGASIY007901
- GWHGASIY029236
- GWHGASIY007249
- GWHGASIY033508
- GWHGASIY026660
- GWHGASIY029382
- GWHGASIY030426
- GWHGASIY026474

Carbohydrate metabolism > starch metabolism > degradation > sugar translocation (2):
- GWHGASIY012897
- GWHGASIY010619

Carbohydrate metabolism > starch metabolism > degradation > maltose metabolism (4):
- GWHGASIY016679
- GWHGASIY006784
- GWHGASIY006773
- GWHGASIY016678

Identifier: 3.2.3
Parent bin: Carbohydrate metabolism > starch metabolism
Child terms with annotated genes: Carbohydrate metabolism > starch metabolism > degradation > phosphorylation (7); Carbohydrate metabolism > starch metabolism > degradation > dephosphorylation (4); Carbohydrate metabolism > starch metabolism > degradation > hydrolysis and phosphorolysis (26); Carbohydrate metabolism > starch metabolism > degradation > sugar translocation (2); Carbohydrate metabolism > starch metabolism > degradation > maltose metabolism (4)
